NAD(+) biosynthesis in Microbacterium enclense

Class: Cofactor biosynthesis. Proteins placed by automatic annotation (unreviewed entries).

Sub-pathway: iminoaspartate from L-aspartate (oxidase route)
Step 1 of 1: L-aspartate oxidase (EC 1.4.3.16). Genes: SAMN05216418_0985 (A0A1G6HAH2)
  L-aspartate + O2 = iminosuccinate + H2O2 [RHEA:25876]

Sub-pathway: nicotinate D-ribonucleotide from nicotinate
Step 1 of 1: nicotinate phosphoribosyltransferase (EC 6.3.4.21). Genes: SAMN05216418_1090 (A0A1G6HE69)
  5-phospho-alpha-D-ribose 1-diphosphate + nicotinate + ATP + H2O = nicotinate beta-D-ribonucleotide + ADP + phosphate + diphosphate [RHEA:36163]

Sub-pathway: quinolinate from L-kynurenine
Step 2 of 3: kynureninase (EC 3.7.1.3). Genes: SAMN05216418_0481 (A0A1G6GNQ8)
  3-hydroxy-L-kynurenine + H2O = 3-hydroxyanthranilate + L-alanine + H(+) [RHEA:25143]
  L-kynurenine + H2O = anthranilate + L-alanine + H(+) [RHEA:16813]

Sub-pathway: quinolinate from iminoaspartate
Step 1 of 1: quinolinate synthase (EC 2.5.1.72). Genes: nadA (SAMN05216418_0986, A0A1G6HAI1)
  iminosuccinate + dihydroxyacetone phosphate = quinolinate + phosphate + 2 H2O + H(+) [RHEA:25888]

Sub-pathway: nicotinate D-ribonucleotide from quinolinate
Step 1 of 1: nicotinate-nucleotide diphosphorylase (carboxylating) (EC 2.4.2.19). Genes: SAMN05216418_0984 (A0A1G6HCW7)
  nicotinate beta-D-ribonucleotide + CO2 + diphosphate = quinolinate + 5-phospho-alpha-D-ribose 1-diphosphate + 2 H(+) [RHEA:12733]

Sub-pathway: deamido-NAD(+) from nicotinate D-ribonucleotide
Step 1 of 1: nicotinate-nucleotide adenylyltransferase (EC 2.7.7.18). Genes: nadD (SAMN05216418_1290, A0A1G6HKR4)
  nicotinate beta-D-ribonucleotide + ATP + H(+) = deamido-NAD(+) + diphosphate [RHEA:22860]

Sub-pathway: NAD(+) from deamido-NAD(+) (L-Gln route)
Step 1 of 1: NAD(+) synthase (glutamine-hydrolyzing) (EC 6.3.5.1). Genes: nadE (SAMN05216418_3217, A0A1G6QA27)
  deamido-NAD(+) + L-glutamine + ATP + H2O = L-glutamate + AMP + diphosphate + NAD(+) + H(+) [RHEA:24384]
